Ascorbate and aldarate metabolism - Pseudomonas tructae
KEGG pathway ptk00053
Organism: Pseudomonas tructae (Prokaryotes > Bacteria > other Gammaproteobacteria > Pseudomonas)
Projected from a reference pathway through KEGG orthologs, so not all of it need apply to this organism.
Class: Metabolism > Carbohydrate metabolism

[UDP-GlcA/GalA biosynthesis, UDP-Glc => UDP-GlcA => UDP-GalA (module M00999, complete in this genome)]
Step 1: UDP-glucose => UDP-glucuronate. UDP-glucose + H2O + 2 NAD+ <=> UDP-glucuronate + 2 NADH + 2 H+ (R00286, EC 1.1.1.22). Catalysed by UDPglucose 6-dehydrogenase: EXN22_14960.
Step 2: UDP-glucuronate <=> UDP-D-galacturonate (R01385, EC 5.1.3.6). Catalysed by UDP-glucuronate 4-epimerase: EXN22_14965.

[Further reactions]
D-Glucuronolactone <=> D-Glucarate. D-Glucuronolactone + NAD+ + 2 H2O <=> D-Glucarate + NADH + H+ (R02957, EC 1.2.1.3). Catalysed by aldehyde dehydrogenase (NAD+): EXN22_14845.
2,5-Dioxopentanoate <=> 2-Oxoglutarate. 2,5-Dioxopentanoate + NADP+ + H2O <=> 2-Oxoglutarate + NADPH + H+ (R00264, EC 1.2.1.26, 1.2.1.3). Catalysed by aldehyde dehydrogenase (NAD+): EXN22_14845; 2,5-dioxopentanoate dehydrogenase: EXN22_15880.

[Modules complete in this genome]
UDP-GlcA/GalA biosynthesis, UDP-Glc => UDP-GlcA => UDP-GalA (M00999)
